Organism: Larkinella terrae. Proteins placed by automatic annotation (unreviewed entries).

Sub-pathway: iminoaspartate from L-aspartate (oxidase route)
Step 1 of 1: L-aspartate oxidase (EC 1.4.3.16). Genes: nadB (GJJ30_19640, A0A7K0EP10)
  L-aspartate + O2 = iminosuccinate + H2O2 [RHEA:25876]

Sub-pathway: quinolinate from L-kynurenine
Step 2 of 3: kynureninase (EC 3.7.1.3). Genes: kynU (GJJ30_27290, A0A7K0ET88)
  3-hydroxy-L-kynurenine + H2O = 3-hydroxyanthranilate + L-alanine + H(+) [RHEA:25143]
  L-kynurenine + H2O = anthranilate + L-alanine + H(+) [RHEA:16813]

Sub-pathway: quinolinate from iminoaspartate
Step 1 of 1: quinolinate synthase (EC 2.5.1.72). Genes: nadA (GJJ30_19615, A0A7K0EP03)
  iminosuccinate + dihydroxyacetone phosphate = quinolinate + phosphate + 2 H2O + H(+) [RHEA:25888]

Sub-pathway: nicotinate D-ribonucleotide from quinolinate
Step 1 of 1: nicotinate-nucleotide diphosphorylase (carboxylating) (EC 2.4.2.19). Genes: nadC (GJJ30_19610, A0A7K0EQ30)
  nicotinate beta-D-ribonucleotide + CO2 + diphosphate = quinolinate + 5-phospho-alpha-D-ribose 1-diphosphate + 2 H(+) [RHEA:12733]

Sub-pathway: deamido-NAD(+) from nicotinate D-ribonucleotide
Step 1 of 1: nicotinate-nucleotide adenylyltransferase (EC 2.7.7.18). Genes: nadD (GJJ30_18925, A0A7K0ENS8)
  nicotinate beta-D-ribonucleotide + ATP + H(+) = deamido-NAD(+) + diphosphate [RHEA:22860]

Sub-pathway: NAD(+) from deamido-NAD(+) (L-Gln route)
Step 1 of 1: NAD(+) synthase (glutamine-hydrolyzing) (EC 6.3.5.1). Genes: nadE (GJJ30_13315, A0A7K0EK93)
  deamido-NAD(+) + L-glutamine + ATP + H2O = L-glutamate + AMP + diphosphate + NAD(+) + H(+) [RHEA:24384]

Pathway: NAD(+) biosynthesis (cofactor biosynthesis) in Larkinella terrae.
